Protein homeostasis > autophagy > phagophore expansion > ATG8-binding cargo receptor activities > cargo receptor protein (ATI3)
Sequoiadendron giganteum, MapMan bin assignment (PLAZA 5.0)

Identifier: 19.3.3.1.3
Parent bin: Protein homeostasis > autophagy > phagophore expansion > ATG8-binding cargo receptor activities

Genes assigned to this bin (2):
- SEGI_23880
- SEGI_01253
